# Styrene degradation - Nocardia yamanashiensis
KEGG pathway nya00643
Organism: Nocardia yamanashiensis (Prokaryotes > Bacteria > Actinomycetota > Nocardia)
Projected from a reference pathway through KEGG orthologs, so not all of it need apply to this organism.
Class: Metabolism > Xenobiotics biodegradation and metabolism

Reactions:
Homogentisate => 4-Maleylacetoacetate. Homogentisate + Oxygen <=> 4-Maleylacetoacetate (R02519, EC 1.13.11.5). Catalysed by homogentisate 1,2-dioxygenase: LTV02_33625.
4-Fumarylacetoacetate => Fumarate + Acetoacetate. Acetoacetate + Fumarate <=> 4-Fumarylacetoacetate + H2O (R01364, EC 3.7.1.2). Catalysed by fumarylacetoacetase: fahA (LTV02_33620).
Acrylic acid => Propenoyl-CoA. Acetyl-CoA + Acrylic acid <=> Acetate + Propenoyl-CoA (R05509, EC 2.8.3.12). Catalysed by glutaconate CoA-transferase, subunit A: LTV02_37235; glutaconate CoA-transferase, subunit B: LTV02_37240.
Acrylamide => Acrylic acid. Acrylic acid + Ammonia <=> Acrylamide + H2O (R05551, EC 3.5.1.4). Catalysed by amidase: LTV02_36995, LTV02_03085, LTV02_05945, LTV02_18645, LTV02_23600, LTV02_29380.
2-Phenylacetamide => Phenylacetic acid. 2-Phenylacetamide + H2O <=> Phenylacetic acid + Ammonia (R02540, EC 3.5.1.4). Catalysed by amidase: LTV02_36995, LTV02_03085, LTV02_05945, LTV02_18645, LTV02_23600, LTV02_29380.
Phenylacetonitrile => Phenylacetic acid. Phenylacetonitrile + 2 H2O <=> Phenylacetic acid + Ammonia (R07855, EC 3.5.5.1). Catalysed by nitrilase: LTV02_26675, LTV02_26685.
